# Gardnerella sp. KA01001

Carbohydrate-active enzymes of this genome, by CAZy family (locus or protein name [GenBank protein]).
Taxonomy ID: 2749081
Lineage: cellular organisms; Bacteria; Bacillati; Actinomycetota; Actinomycetes; Bifidobacteriales; Bifidobacteriaceae; Gardnerella; unclassified Gardnerella
Glycoside Hydrolases (GH) in 19 proteins; GlycosylTransferases (GT) in 12 proteins; Carbohydrate-Binding Modules (CBM) in 7 proteins

GH13 (5): HXT59_02105 [XQS64451.1]; HXT59_05610 [XQS65069.1]; HXT59_02295 [XQS64482.1]; HXT59_02205 [XQS64466.1]; HXT59_02185 [XQS65305.1]
GH13+CBM25+CBM41+CBM41+CBM48+GH13 (1): HXT59_05605 (PulA) [XQS65342.1]
GH25 (3): HXT59_02785 [XQS64568.1]; HXT59_04735 [XQS64905.1]; HXT59_06180 [XQS65166.1]
GH31 (1): HXT59_02305 [XQS64483.1]
GH38 (1): HXT59_03465 [XQS64686.1]
GH77 (2): HXT59_00735 (MalQ) [XQS64217.1]; HXT59_02270 (MalQ) [XQS64477.1]
GHnc (3): HXT59_06335 [XQS65196.1]; HXT59_00215 [XQS64120.1]; HXT59_04890 [XQS64934.1]
GT2 (4): HXT59_03040 [XQS65318.1]; HXT59_02840 [XQS64578.1]; HXT59_02795 [XQS64570.1]; HXT59_04280 [XQS64829.1]
GT4 (1): HXT59_02835 [XQS64577.1]
GT28 (1): HXT59_03215 [XQS64640.1]
GT35 (1): HXT59_01905 [XQS64416.1]
GT51 (2): HXT59_02355 [XQS64493.1]; HXT59_00450 [XQS64161.1]
GT119 (2): HXT59_03210 [XQS64639.1]; HXT59_01855 [XQS64406.1]
GTnc (1): HXT59_05710 (fragment) [XQS65086.1]
CBM48+GH13 (3): HXT59_05675 (GlgB) [XQS65079.1]; HXT59_05560 (GlgX) [XQS65060.1]; HXT59_02275 (PulA) [XQS64478.1]
CBM50 (1): HXT59_05795 [XQS65100.1]